GDP-alpha-D-mannose biosynthesis in Microbacterium lushaniae

Class: Nucleotide-sugar biosynthesis. Proteins placed by automatic annotation (unreviewed entries).

Other members. Genes: F6J85_12935 (A0A5J6L5Z4)
